Pathway: Glycosphingolipid biosynthesis - globo and isoglobo series - Ursus arctos (brown bear)
KEGG pathway uah00603
Organism: Ursus arctos (brown bear) (Eukaryotes > Animals > Mammals > Carnivora)
Projected from a reference pathway through KEGG orthologs, so not all of it need apply to this organism.
Class: Metabolism > Glycan biosynthesis and metabolism

Glycosphingolipid biosynthesis, globo-series, LacCer => Gb4Cer (module M00068, complete in this genome)
1) Lactosylceramide => Globotriaosylceramide. UDP-D-galactose + Lactosylceramide <=> UDP + Globotriaosylceramide (R05960, EC 2.4.1.228). Catalysed by lactosylceramide 4-alpha-galactosyltransferase: A4GALT (113241688).
2) Globotriaosylceramide => Globoside. UDP-N-acetyl-D-galactosamine + Globotriaosylceramide <=> UDP + Globoside (R05962, EC 2.4.1.79). Catalysed by galactosylgalactosylglucosylceramide beta-D-acetylgalactosaminyltransferase: B3GALNT1 (113254148).

Further reactions
  iGb3-Cer => iGb4-Cer. UDP-N-acetyl-D-galactosamine + iGb3-Cer <=> UDP + iGb4-Cer (R11321, EC 2.4.1.79). Catalysed by galactosylgalactosylglucosylceramide beta-D-acetylgalactosaminyltransferase: B3GALNT1.
  iGb4-Cer => (Gal)2 (GalNAc)2 (Glc)1 (Cer)1. UDP-N-acetyl-D-galactosamine + iGb4-Cer <=> UDP + G02977 (R11322, EC 2.4.1.88). Catalysed by globoside alpha-N-acetylgalactosaminyltransferase: GBGT1 (113266556).
  Globotriaosylceramide => Lactosylceramide. H2O + Globotriaosylceramide <=> D-Galactose + Lactosylceramide (R05961, EC 3.2.1.22). Catalysed by alpha-galactosidase: GLA (113244306).
  Globoside => Globotriaosylceramide. H2O + Globoside <=> N-Acetyl-D-galactosamine + Globotriaosylceramide (R05963, EC 3.2.1.52). Catalysed by hexosaminidase: HEXA (113240939), HEXB (113255209).
  Globoside => Galactosylgloboside. UDP-D-galactose + Globoside <=> UDP + Galactosylgloboside (R05964, EC 2.4.1.-). Catalysed by beta-1,3-galactosyltransferase 5: B3GALT5 (113257178).
  (Gal)4 (GalNAc)1 (Glc)1 (GlcNAc)1 (Cer)1 => (Gal)4 (GalNAc)1 (Glc)1 (GlcNAc)1 (LFuc)1 (Cer)1. GDP-L-fucose + G00103 <=> GDP + G00104 (R05904, EC 2.4.1.152). Catalysed by 4-galactosyl-N-acetylglucosaminide 3-alpha-L-fucosyltransferase: FUT9 (113264665).
  Galactosylgloboside => Monosialylgalactosylgloboside. CMP-N-acetylneuraminate + Galactosylgloboside <=> CMP + Monosialylgalactosylgloboside (R05967, EC 2.4.3.2). Catalysed by beta-galactoside alpha-2,3-sialyltransferase (sialyltransferase 4A): ST3GAL1 (113252698); beta-galactoside alpha-2,3-sialyltransferase (sialyltransferase 4B): ST3GAL2 (113252473).
  Monosialylgalactosylgloboside => V3(NeuAc)2-Gb5Cer. Monosialylgalactosylgloboside + CMP-N-acetylneuraminate <=> V3(NeuAc)2-Gb5Cer + CMP (R13175, EC 2.4.3.8). Catalysed by alpha-N-acetylneuraminate alpha-2,8-sialyltransferase (sialyltransferase 8A): ST8SIA1 (113257801).
  Galactosylgloboside => Globo-H. GDP-L-fucose + Galactosylgloboside <=> GDP + Globo-H (R05968, EC 2.4.1.69). Catalysed by galactoside 2-L-fucosyltransferase 1/2: FUT1 (113243333), FUT2 (113243338), 113243340.
  Globo-H => Globo-A. Globo-H + UDP-N-acetyl-D-galactosamine <=> Globo-A + UDP (R13171, EC 2.4.1.40). Catalysed by histo-blood group ABO system transferase: 113266557, 113266558.
  Globo-H => Globo-B. Globo-H + UDP-D-galactose <=> Globo-B + UDP (R13172, EC 2.4.1.37). Catalysed by histo-blood group ABO system transferase: 113266557, 113266558.
  Globoside => Forssman antigen. UDP-N-acetyl-D-galactosamine + Globoside <=> UDP + Forssman antigen (R05965, EC 2.4.1.88). Catalysed by globoside alpha-N-acetylgalactosaminyltransferase: GBGT1.
  Forssman antigen => Globoside. H2O + Forssman antigen <=> N-Acetyl-D-galactosamine + Globoside (R05966, EC 3.2.1.49). Catalysed by alpha-N-acetylgalactosaminidase: NAGA (113241706).
  Globoside => IV4-alpha-Gal-Gb4Cer. UDP-D-galactose + Globoside <=> UDP + IV4-alpha-Gal-Gb4Cer (R11376, EC 2.4.1.228). Catalysed by lactosylceramide 4-alpha-galactosyltransferase: A4GALT.
  IV4-alpha-Gal-Gb4Cer => NORint. UDP-N-acetyl-D-galactosamine + IV4-alpha-Gal-Gb4Cer <=> UDP + NORint (R11379, EC 2.4.1.79). Catalysed by galactosylgalactosylglucosylceramide beta-D-acetylgalactosaminyltransferase: B3GALNT1.
  NORint => NOR2 antigen. UDP-D-galactose + NORint <=> UDP + NOR2 antigen (R11377, EC 2.4.1.228). Catalysed by lactosylceramide 4-alpha-galactosyltransferase: A4GALT.

Compounds on the reference map, across all species
Lactosylceramide; Globotriaosylceramide; Globoside; Forssman antigen; IV3GalNAcb-Gb4Cer; Galactosylgloboside; Monosialylgalactosylgloboside; Globo-H; V3(NeuAc)2-Gb5Cer; (Gal)3 (GalNAc)1 (Glc)1 (Neu5Ac)2 (Cer)1; (Gal)3 (GalNAc)1 (Glc)1 (GlcNAc)1 (Cer)1; (Gal)4 (GalNAc)1 (Glc)1 (GlcNAc)1 (Cer)1; (Gal)4 (GalNAc)1 (Glc)1 (GlcNAc)1 (LFuc)1 (Cer)1; GalGb3Cer; (Gal)4 (Glc)1 (Cer)1; (Gal)5 (Glc)1 (Cer)1; Disialosylglobopentaosylceramide; iGb4-Cer; iGb3-Cer; Globo-A; (Gal)2 (GalNAc)2 (Glc)1 (Cer)1; IV4-alpha-Gal-Gb4Cer; NORint; NOR2 antigen; Globo-B

Modules complete in this genome
  Glycosphingolipid biosynthesis, globo-series, LacCer => Gb4Cer (M00068)

Related pathways
  Sphingolipid metabolism
